Lipoprotein biosynthesis (signal peptide cleavage) in Flagellimonas aquimarina

Class: Protein modification. Proteins placed by automatic annotation (unreviewed entries).

Other members. Genes: lspA (DKG77_04510, A0A316L1Y9)
